Isopentenyl diphosphate biosynthesis via DXP pathway in Aliidiomarina iranensis

Class: Isoprenoid biosynthesis. Proteins placed by automatic annotation (unreviewed entries).

Sub-pathway: isopentenyl diphosphate from 1-deoxy-D-xylulose 5-phosphate
Step 1 of 6: 1-deoxy-D-xylulose-5-phosphate reductoisomerase (EC 1.1.1.267). Genes: dxr (CWE08_05010, A0A432W0M4)
  2-C-methyl-D-erythritol 4-phosphate + NADP(+) = 1-deoxy-D-xylulose 5-phosphate + NADPH + H(+) [RHEA:13717]
Step 2 of 6: 2-C-methyl-D-erythritol 4-phosphate cytidylyltransferase (EC 2.7.7.60). Genes: ispD (CWE08_04825, A0A432W0F3)
  2-C-methyl-D-erythritol 4-phosphate + CTP + H(+) = 4-CDP-2-C-methyl-D-erythritol + diphosphate [RHEA:13429]
Step 3 of 6: 4-(cytidine 5'-diphospho)-2-C-methyl-D-erythritol kinase (EC 2.7.1.148). Genes: ispE (CWE08_06500, A0A432VX38)
  4-CDP-2-C-methyl-D-erythritol + ATP = 4-CDP-2-C-methyl-D-erythritol 2-phosphate + ADP + H(+) [RHEA:18437]
Step 4 of 6: 2-C-methyl-D-erythritol 2,4-cyclodiphosphate synthase (EC 4.6.1.12). Genes: ispF (CWE08_04820, A0A432W0I6)
  4-CDP-2-C-methyl-D-erythritol 2-phosphate = 2-C-methyl-D-erythritol 2,4-cyclic diphosphate + CMP [RHEA:23864]
Step 5 of 6: (E)-4-hydroxy-3-methylbut-2-enyl-diphosphate synthase (flavodoxin) (EC 1.17.7.3). Genes: ispG (CWE08_02950, A0A432W346)
  (2E)-4-hydroxy-3-methylbut-2-enyl diphosphate + oxidized [flavodoxin] + H2O + 2 H(+) = 2-C-methyl-D-erythritol 2,4-cyclic diphosphate + reduced [flavodoxin] [RHEA:43604]
Step 6 of 6: 4-hydroxy-3-methylbut-2-enyl diphosphate reductase (EC 1.17.7.4). Genes: ispH (CWE08_11670, A0A432VQ76)
  dimethylallyl diphosphate + 2 oxidized [2Fe-2S]-[ferredoxin] + H2O = (2E)-4-hydroxy-3-methylbut-2-enyl diphosphate + 2 reduced [2Fe-2S]-[ferredoxin] + 2 H(+) [RHEA:24825]
  isopentenyl diphosphate + 2 oxidized [2Fe-2S]-[ferredoxin] + H2O = (2E)-4-hydroxy-3-methylbut-2-enyl diphosphate + 2 reduced [2Fe-2S]-[ferredoxin] + 2 H(+) [RHEA:24488]
